Pathway: ABC transporters - Brucella vulpis
KEGG pathway bvl02010
Organism: Brucella vulpis (Prokaryotes > Bacteria > Alphaproteobacteria > Brucella)
Derived from the reference map by orthology, which does not show that the pathway is active here.
Class: Environmental Information Processing > Membrane transport

Interactions and regulation (reference wiring, genes placed by orthology)
- Sulfate/Thiosulfate is linked to the complex of BF3285c1_0573 [cysA] + BF3285c1_2139 [cysW]/BF3285c1_0574 [cysW] + BF3285c1_2140 [cysU]/BF3285c1_0575 [cysU] + cysP (relation type not given).
- Orthophosphate is linked to the complex of BF3285c1_0829 [pstB] + pstA + pstC + ptsS (relation type not given).
- Lipopolysaccharide is linked to the complex of BF3285c1_0238 [wzt] + rfbD (relation type not given).
- Alkanesulfonate is linked to the complex of BF3285c2_0816 [ssuB]/BF3285c2_0958 [ssuB] + BF3285c2_0815 [ssuC]/BF3285c2_0957 [ssuC] + BF3285c2_0817 [ssuA]/BF3285c2_0956 [ssuA] (relation type not given).
- 4-Amino-5-hydroxymethyl-2-methylpyrimidine/N-Formyl-4-amino-5-aminomethyl-2-methylpyrimidine is linked to the complex of BF3285c1_0475 [thiX] + BF3285c1_0473 [thiY] (relation type not given).
- Thiamine is linked to the complex of BF3285c1_1101 [thiQ] + thiP1 + tbpA (relation type not given).
- Fe3+ is linked to the complex of BF3285c2_0251 [afuC]/BF3285c2_0232 [afuC] + BF3285c2_0253 [afuB]/BF3285c2_0229 [afuB] + BF3285c2_0254 [afuA]/BF3285c2_0230 [afuA] (relation type not given).
- Molybdate is linked to the complex of BF3285c2_0707 [modC] + BF3285c2_0708 [modB] + modA (relation type not given).
- L-Cystine is linked to the complex of BF3285c2_0215 [tcyB] + BF3285c2_0214 [tcyA] (relation type not given).
- L-Amino acid is linked to the complex of BF3285c1_0645 [aapP]/BF3285c1_1533 [aapP] + BF3285c1_1532 [aapM] + BF3285c1_1531 [aapQ] + BF3285c2_0477 [aapJ]/BF3285c1_1530 [aapJ] (relation type not given).
- Lipoprotein is linked to the complex of BF3285c1_1607 [lolD] + BF3285c1_1606 [lolC_E_F] (relation type not given).
- Putrescine is linked to the complex of BF3285c1_1253 [potI] + BF3285c1_1250 [potG] + BF3285c1_1249 [potF] + BF3285c1_1251 [potH] (relation type not given).
- Lipopolysaccharide is linked to the complex of BF3285c1_0525 [lptB] + BF3285c1_1484 [lptG] + BF3285c1_1485 [lptF] (relation type not given).
- Heme is linked to the complex of BF3285c1_0590 [ccmA] + ccmB + ccmC (relation type not given).
- Maltose/Maltodextrin is linked to BF3285c2_0068 [malK] group (BF3285c2_0068 [malK], BF3285c2_0983 [malK], BF3285c2_0279 [msmX], BF3285c1_0445 [msmX], BF3285c2_0221 [msmX], BF3285c2_0821 [msmX]) (relation type not given).
- Betaine/Choline/L-Proline is linked to the complex of BF3285c1_1381 [proV]/BF3285c2_0273 [proV] + BF3285c1_1382 [proW]/BF3285c2_0272 [proW] + BF3285c1_1383 [proX]/BF3285c2_0271 [proX] (relation type not given).
- Betaine/Choline/L-Proline is linked to the complex of BF3285c1_0462 [opuA] + BF3285c1_0461 [opuBD]/BF3285c1_0463 [opuBD] + BF3285c1_0460 [opuC] (relation type not given).
- Galactose oligosaccharide/Cyclomaltodextrin/Maltodextrin is linked to BF3285c2_0068 [malK] group (relation type not given).
- L-Valine/L-Leucine/L-Isoleucine is linked to the complex of BF3285c2_0485 [livF] group (BF3285c2_0485 [livF], BF3285c2_0187 [livF], BF3285c2_0768 [livF], BF3285c2_0770 [livF], BF3285c2_0804 [livF], BF3285c2_0828 [livF], BF3285c1_1081 [livF]) + BF3285c2_0829 [livG] group (BF3285c2_0829 [livG], BF3285c2_0186 [livG], BF3285c2_0771 [livG], BF3285c2_0805 [livG], BF3285c2_0484 [livG], BF3285c1_1080 [livG]) + BF3285c2_0487 [livM] group (BF3285c2_0829 [livG], BF3285c2_0487 [livM], BF3285c2_0185 [livM], BF3285c2_0772 [livM], BF3285c2_0807 [livM], BF3285c1_1079 [livM]) + BF3285c2_0184 [livH] group (BF3285c2_0184 [livH], BF3285c2_0773 [livH], BF3285c2_0486 [livH], BF3285c1_1077 [livH], BF3285c2_0808 [livH]) + BF3285c1_0885 [livK] group (BF3285c1_0885 [livK], BF3285c1_2104 [livK], BF3285c2_0182 [livK], BF3285c2_0774 [livK], BF3285c2_0483 [livK], BF3285c1_1083 [livK], BF3285c2_0810 [livK], BF3285c2_0830 [livK]) (relation type not given).
- Melibiose/Raffinose/Isomaltotriose is linked to the complex of BF3285c2_0279 [msmX] group (BF3285c2_0279 [msmX], BF3285c1_0445 [msmX], BF3285c2_0221 [msmX], BF3285c2_0821 [msmX]) + BF3285c2_0066 [msmG] + BF3285c2_0065 [msmF] + BF3285c2_0064 [msmE] (relation type not given).
- Mannitol/D-Sorbitol is linked to BF3285c2_0068 [malK] group (relation type not given).
- D-Methionine is linked to the complex of BF3285c2_0491 [metN] + BF3285c2_0492 [metI] + BF3285c2_0490 [metQ]/BF3285c1_0863 [metQ] (relation type not given).
- Sucrose/Maltose/alpha,alpha-Trehalose is linked to BF3285c2_0279 [msmX] group (relation type not given).
- Oligopeptide is linked to the complex of BF3285c2_0079 [oppF] + BF3285c2_0080 [oppC] + BF3285c2_0081 [oppB] + BF3285c2_0082 [oppA]/BF3285c2_0083 [oppA] (relation type not given).
- Dipeptide/Heme/5-Aminolevulinate is linked to the complex of BF3285c1_1380 [dppF] + BF3285c1_1379 [dppD] + BF3285c1_1378 [dppC] + BF3285c1_1377 [dppB] + BF3285c1_1376 [dppA] (relation type not given).
- alpha,alpha-Trehalose/Maltose is linked to the complex of BF3285c2_0068 [malK]/BF3285c2_0983 [malK] + BF3285c2_0982 [thuG] + BF3285c2_0981 [thuF] + BF3285c2_0978 [thuE] (relation type not given).
- Cellobiose is linked to BF3285c2_0279 [msmX] group (relation type not given).
- alpha-1,5-L-Arabinobiose/alpha-1,5-L-Arabinotriose/alpha-1,5-L-Arabinotetraose is linked to BF3285c2_0279 [msmX] group (relation type not given).
- Chitobiose is linked to BF3285c2_0279 [msmX] group (relation type not given).
- Phospholipid is linked to the complex of BF3285c1_1832 [mlaF] + BF3285c1_1831 [mlaE] + BF3285c1_1833 [mlaD] (relation type not given).
- D-Glucose/D-Mannose is linked to the complex of BF3285c2_0279 [msmX] group + BF3285c2_0222 [gtsC] + BF3285c2_0223 [gtsB] + BF3285c2_0224 [gtsA] (relation type not given).
- Adenosine/Inosine/Uridine is linked to the complex of BF3285c2_0789 [bmpA]/BF3285c2_0098 [bmpA] + BF3285c2_0793 [nupC]/BF3285c2_0099 [nupC] + BF3285c2_0791 [nupA]/BF3285c2_0102 [nupA] + BF3285c2_0101 [nupB]/BF3285c2_0792 [nupB]/BF3285c2_0100 [nupB] (relation type not given).
- Zinc cation is linked to the complex of BF3285c2_0851 [znuC] + znuB + znuA (relation type not given).
- D-Xylose is linked to the complex of BF3285c2_0936 [xylG] + BF3285c2_0937 [xylH] + BF3285c2_0935 [xylF] (relation type not given).
- AI-2/D-Ribose/D-Xylose is linked to the complex of BF3285c2_0524 [rbsA]/BF3285c1_0220 [rbsA] + BF3285c1_0219 [rbsC]/BF3285c2_0520 [rbsC]/BF3285c2_0521 [rbsC] + BF3285c1_0218 [rbsB]/BF3285c2_0525 [rbsB] (relation type not given).
- Cobalt ion is linked to the complex of cbiQ + cbiM + BF3285c1_2181 [cbiO] (relation type not given).
- Nickel is linked to the complex of cbiQ + cbiM + BF3285c1_2181 [cbiO] + cbiN (relation type not given).
- Biotin is linked to BF3285c1_1142 [bioY]/BF3285c1_0250 [bioY] (relation type not given).
- Erythritol is linked to the complex of BF3285c2_0386 [eryE] + BF3285c2_0385 [eryF] + BF3285c2_0384 [eryG] (relation type not given).
- Xylitol is linked to the complex of BF3285c1_1229 [xltA] + BF3285c1_1230 [xltB] + BF3285c1_1231 [xltC] (relation type not given).
- Biotin is linked to BF3285c1_1142 [bioY]/BF3285c1_0250 [bioY] (relation type not given).
- sn-Glycerol 3-phosphate is linked to the complex of BF3285c2_0192 [ugpE] + BF3285c2_0191 [ugpA] + BF3285c2_0190 [ugpB] (relation type not given).

Genes
- cysP (BF3285c1_2141): sulfate ABC transporter substrate-binding protein [K02048]
- BF3285c1_0576: sulfate ABC transporter substrate-binding protein [K23163]
- BF3285c1_2140: sulfate ABC transporter permease CysW [K02046]
- BF3285c1_0575: sulfate ABC transporter permease CysT [K02046]
- BF3285c1_2139: sulfate ABC transporter permease CysT [K02047]
- BF3285c1_0574: sulfate ABC transporter permease CysW [K02047]
- BF3285c1_0573: ABC transporter, ATP-binding protein [K02045; EC 7.3.2.3]
- BF3285c2_0817: ABC transporter, substrate-binding protein [K15553]
- BF3285c2_0956: extracellular solute-binding protein [K15553]
- BF3285c2_0815: binding-protein-dependent transport system inner membrane protein [K15554]
- BF3285c2_0957: binding-protein-dependent transport system inner membrane protein [K15554]
- BF3285c2_0816: ABC transporter, ATP-binding protein [K15555; EC 7.6.2.14]
- BF3285c2_0958: ABC transporter [K15555; EC 7.6.2.14]
- BF3285c1_0473: ABC transporter substrate-binding protein [K15598]
- BF3285c1_0475: ABC transporter, permease protein [K15599]
- modA (BF3285c2_0709): molybdenum ABC transporter substrate-binding protein [K02020]
- BF3285c2_0708: sulfate ABC transporter permease CysW [K02018]
- BF3285c2_0707: ABC transporter-like protein [K02017; EC 7.3.2.5]
- BF3285c2_0254: ABC transporter substrate-binding protein [K02012]
- BF3285c2_0230: iron compound ABC transporter periplasmic iron compound-binding protein [K02012]
- BF3285c2_0253: molybdate ABC transporter, permease protein [K02011]
- BF3285c2_0229: binding-protein-dependent transport system inner membrane protein [K02011]
- BF3285c2_0251: spermidine/putrescine ABC transporter, ATP-binding protein [K02010; EC 7.2.2.7]
- BF3285c2_0232: spermidine/putrescine ABC transporter, ATP-binding protein [K02010; EC 7.2.2.7]
- tbpA (BF3285c1_1104): thiamine transporter substrate binding subunit [K02064]
- thiP1 (BF3285c1_1102): thiamine transporter membrane protein [K02063]
- BF3285c1_1101: sugar ABC transporter ATP-binding protein [K02062; EC 7.6.2.15]
- BF3285c1_1249: spermidine/putrescine ABC transporter substrate-binding protein [K11073]
- BF3285c1_1253: polyamine ABC transporter permease [K11074]
- BF3285c1_1251: spermidine/putrescine ABC transporter permease [K11075]
- BF3285c1_1250: spermidine/putrescine ABC transporter, ATP-binding protein [K11076; EC 7.6.2.16]
- BF3285c1_1383: glycine betaine/L-proline ABC transporter, periplasmic glycine betaine-binding protein, putative [K02002]
- BF3285c2_0271: glycine betaine/L-proline ABC transporter substrate-binding protein [K02002]
- BF3285c1_1382: binding-protein-dependent transport system inner membrane protein [K02001]
- BF3285c2_0272: ABC transporter, permease protein [K02001]
- BF3285c1_1381: ABC transporter, ATP-binding protein [K02000; EC 7.6.2.9]
- BF3285c2_0273: glycine betaine/L-proline ABC transporter ATP-binding protein [K02000; EC 7.6.2.9]
- BF3285c1_0460: ABC transporter substrate-binding protein [K05845]
- BF3285c1_0461: binding-protein-dependent transport system inner membrane protein [K05846]
- BF3285c1_0463: ABC transporter, permease protein [K05846]
- BF3285c1_0462: spermidine/putrescine ABC transporter, ATP-binding protein [K05847; EC 7.6.2.9]
- BF3285c2_0068: sugar ABC transporter ATP-binding protein [K10111; EC 7.5.2.-]
- BF3285c2_0983: glycerol-3-phosphate transporter ATP-binding subunit [K10111; EC 7.5.2.-]
- BF3285c2_0279: sugar ABC transporter ATP-binding protein [K10112; EC 7.5.2.-]
- BF3285c1_0445: glycerol-3-phosphate transporter ATP-binding subunit [K10112; EC 7.5.2.-]
- BF3285c2_0221: glycerol-3-phosphate transporter ATP-binding subunit [K10112; EC 7.5.2.-]
- BF3285c2_0821: ATP/GTP-binding protein [K10112; EC 7.5.2.-]
- BF3285c2_0064: sugar ABC transporter periplasmic sugar-binding protein [K10117]
- BF3285c2_0065: sugar ABC transporter permease [K10118]
- BF3285c2_0066: sugar ABC transporter permease [K10119]
- BF3285c2_0978: extracellular solute-binding protein [K10236]
- BF3285c2_0981: sugar ABC transporter permease [K10237]
- BF3285c2_0982: sugar ABC transporter permease [K10238]
- BF3285c2_0467: multiple sugar-binding periplasmic receptor CHVE precursor [K10546]
- BF3285c2_0465: D-xylose ABC transporter permease [K10547]
- BF3285c2_0466: ribose ABC transporter ATP-binding protein [K10548; EC 7.5.2.-]
- BF3285c1_1833: ABC transporter substrate-binding protein [K02067]
- BF3285c1_1831: toluene ABC transporter, permease protein, putative [K02066]
- BF3285c1_1832: spermidine/putrescine ABC transporter, ATP-binding protein [K02065]
- BF3285c2_0789: bmp family protein [K07335]
- BF3285c2_0098: Bmp family lipoprotein [K07335]
- BF3285c2_0101: ABC transporter permease [K23535]
- BF3285c2_0792: ABC transporter permease [K23535]
- BF3285c2_0100: ABC transporter, permease protein [K23535]
- BF3285c2_0793: sugar ABC transporter permease [K23536]
- BF3285c2_0099: branched-chain amino acid ABC transporter permease [K23536]
- BF3285c2_0791: ABC transporter, ATP-binding protein [K23537]
- BF3285c2_0102: ABC transporter, ATP-binding protein [K23537]
- BF3285c2_0224: sugar ABC transporter substrate-binding protein [K17315]
- BF3285c2_0223: hypothetical protein [K17316]
- BF3285c2_0222: sugar ABC transporter permease [K17317]
- BF3285c1_0218: rhizopine-binding protein [K10439]
- BF3285c2_0525: rhizopine-binding protein [K10439]
- BF3285c1_0219: ribose ABC transporter permease [K10440]
- BF3285c2_0520: ribose ABC transporter permease [K10440]
- BF3285c2_0521: ribose ABC transporter permease [K10440]
- BF3285c2_0524: xylose transporter ATP-binding subunit [K10441; EC 7.5.2.7]
- BF3285c1_0220: sugar ABC transporter ATP-binding protein [K10441; EC 7.5.2.7]
- BF3285c2_0935: D-xylose ABC transporter substrate-binding protein [K10543]
- BF3285c2_0937: D-xylose ABC transporter permease [K10544]
- BF3285c2_0936: ribose ABC transporter ATP-binding protein [K10545; EC 7.5.2.10]
- BF3285c2_0384: D-xylose ABC transporter substrate-binding protein [K17202]
- BF3285c2_0385: ribose ABC transporter permease [K17203]
- BF3285c2_0386: xylose transporter ATP-binding subunit [K17204]
- BF3285c1_1231: D-xylose ABC transporter substrate-binding protein [K17205]
- BF3285c1_1230: sugar ABC transporter permease [K17206]
- BF3285c1_1229: sugar ABC transporter ATP-binding protein [K17207]
- BF3285c2_0190: sugar ABC transporter periplasmic sugar-binding protein [K05813]
- BF3285c2_0191: hypothetical protein [K05814]
- BF3285c2_0192: sugar ABC transporter permease [K05815]
- ptsS (BF3285c1_0826): phosphate ABC transporter substrate-binding protein [K02040]
- pstC (BF3285c1_0827): phosphate ABC transporter permease [K02037]
- pstA (BF3285c1_0828): phosphate ABC transporter permease [K02038]
- BF3285c1_0829: amino acid ABC transporter ATP-binding protein [K02036; EC 7.3.2.1]
- BF3285c2_0477: lysine-arginine-ornithine-binding periplasmic protein [K09969]
- BF3285c1_1530: amino acid ABC transporter substrate-binding protein [K09969]
- BF3285c1_1531: amino acid ABC transporter, permease protein [K09970]
- BF3285c1_1532: amino acid ABC transporter, permease protein [K09971]
- BF3285c1_0645: amino acid ABC transporter ATP-binding protein [K09972; EC 7.4.2.1]
- BF3285c1_1533: amino acid ABC transporter ATP-binding protein [K09972; EC 7.4.2.1]
- BF3285c2_0214: amino acid ABC transporter substrate-binding protein [K02424]
- BF3285c2_0215: amino acid ABC transporter ATP-binding protein [K10009]
- BF3285c1_0885: Leu/Ile/Val-binding protein [K01999]
- BF3285c1_2104: extracellular ligand-binding receptor [K01999]
- BF3285c2_0182: extracellular ligand-binding receptor [K01999]
- BF3285c2_0774: amino acid ABC transporter periplasmic amino-acid binding protein [K01999]
- BF3285c2_0483: amino acid ABC transporter periplasmic amino-acid binding protein [K01999]
- BF3285c1_1083: extracellular ligand-binding receptor [K01999]
- BF3285c2_0810: Leu/Ile/Val-binding protein family [K01999]
- BF3285c2_0830: branched-chain amino acid ABC transporter substrate-binding protein [K01999]
- BF3285c2_0184: branched-chain amino acid ABC transporter permease [K01997]
- BF3285c2_0773: branched-chain amino acid ABC transporter permease [K01997]
- BF3285c2_0486: branched-chain amino acid ABC transporter permease [K01997]
- BF3285c1_1077: high-affinity branched-chain amino acid transporter membrane protein [K01997]
- BF3285c2_0808: branched-chain amino acid ABC transporter permease [K01997]
- BF3285c2_0829: branched-chain amino acid ABC transporter permease [K01995, K01998]
- BF3285c2_0487: branched-chain amino acid ABC transporter permease [K01998]
- BF3285c2_0185: inner-membrane translocator [K01998]
- BF3285c2_0772: inner-membrane translocator [K01998]
- BF3285c2_0807: branched-chain amino acid ABC transporter ATP-binding protein [K01998]
- BF3285c1_1079: inner-membrane translocator [K01998]
- BF3285c2_0186: branched-chain amino acid ABC transporter ATP-binding protein [K01995]
- BF3285c2_0771: branched-chain amino acid ABC transporter ATP-binding protein [K01995]
- BF3285c2_0805: branched-chain amino acid ABC transporter ATP-binding protein [K01995]
- BF3285c2_0484: branched-chain amino acid ABC transporter ATP-binding protein [K01995]
- BF3285c1_1080: branched-chain amino acid ABC transporter ATP-binding protein [K01995]
- BF3285c2_0485: hypothetical protein [K01996]
- BF3285c2_0187: branched-chain amino acid ABC transporter ATP-binding protein [K01996]
- BF3285c2_0768: branched-chain amino acid ABC transporter ATP-binding protein [K01996]
- BF3285c2_0770: branched-chain amino acid ABC transporter ATP-binding protein [K01996]
- BF3285c2_0804: hypothetical protein [K01996]
- BF3285c2_0828: branched-chain amino acid ABC transporter ATP-binding protein [K01996]
- BF3285c1_1081: branched-chain amino acid ABC transporter ATP-binding protein [K01996]
- BF3285c2_0490: lipoprotein, YaeC family [K02073]
- BF3285c1_0863: lipoprotein, YaeC family [K02073]
- BF3285c2_0492: binding-protein-dependent transport system inner membrane protein [K02072]
- BF3285c2_0491: amino acid ABC transporter ATP-binding protein [K02071]
- BF3285c2_0082: oligopeptide ABC transporter periplasmic oligopeptide-binding protein [K15580]
- BF3285c2_0083: oligopeptide-binding protein oppA [K15580]
- BF3285c2_0081: dipeptide ABC transporter permease [K15581]
- BF3285c2_0080: peptide ABC transporter permease [K15582]
- BF3285c2_0079: peptide ABC transporter ATP-binding protein [K10823, K15583]
- BF3285c1_1376: ABC transporter, substrate-binding protein [K12368]
- BF3285c1_1377: peptide ABC transporter permease [K12369]
- BF3285c1_1378: peptide ABC transporter permease [K12370]
- BF3285c1_1379: ABC transporter [K12371]
- BF3285c1_1380: peptide ABC transporter ATP-binding protein [K12372]
- BF3285c1_0882: family 5 extracellular solute-binding protein [K13893]
- BF3285c1_0883: family 5 extracellular solute-binding protein [K13893]
- BF3285c1_0881: ABC transporter permease [K13894]
- BF3285c1_0880: peptide ABC transporter permease [K13895]
- BF3285c1_0879: ABC transporter [K13896]
- znuA (BF3285c2_0852): zinc ABC transporter periplasmic zinc-binding protein [K09815]
- znuB (BF3285c2_0850): zinc ABC transporter permease [K09816]
- BF3285c2_0851: ABC transporter, ATP-binding protein [K09817; EC 7.2.2.20]
- cbiM (BF3285c1_2178): cobalt transport protein CbiM [K02007]
- cbiQ (BF3285c1_2180): cobalt ABC transporter, permease protein [K02008]
- BF3285c1_2181: ABC transporter, ATP-binding protein [K02006]
- cbiN (BF3285c1_2177): cobalt ABC transporter substrate-binding protein [K10094]
- cbiL (BF3285c1_2179): colobamin biosynthesis protein cbiL [K16915]
- BF3285c1_1142: BioY family protein [K03523]
- BF3285c1_0250: BioY protein [K03523]
- rfbD (BF3285c1_0237): O-antigen export system permease protein RfbD [K09690]
- BF3285c1_0238: glycerol-3-phosphate transporter ATP-binding subunit [K09691; EC 7.5.2.14]
- BF3285c1_1606: ABC transporter permease [K09808]
- BF3285c1_1607: ABC transporter, ATP-binding protein [K09810; EC 7.6.2.-]
- ccmD (BF3285c1_0587): heme exporter protein CcmD [K02196]
- ccmC (BF3285c1_0588): heme exporter protein CcmC [K02195]
- ccmB (BF3285c1_0589): heme exporter protein CcmB [K02194]
- BF3285c1_0590: copper ABC transporter ATP-binding protein [K02193; EC 7.6.2.5]
- BF3285c1_1485: permease YjgP/YjgQ family protein [K07091]
- BF3285c1_1484: permease YjgP/YjgQ family protein [K11720]
- BF3285c1_0525: ABC transporter, ATP-binding protein [K06861; EC 7.5.2.5]
- nosY (BF3285c2_0949): nitrous-oxide reductase, nosY component [K19341]
- BF3285c2_0948: daunorubicin resistance ATP-binding protein [K19340]
- ftsX (BF3285c1_0685): putative cell division protein [K09811]
- BF3285c1_0686: ABC transporter, ATP-binding protein [K09812]
- BF3285c2_0582: ABC transporter [K11085; EC 7.5.2.6]
- BF3285c1_1335: ABC transporter [K24821]
- BF3285c1_0283: ABC transporter [K18893]
- BF3285c1_0285: ABC transporter [K18893]
- BF3285c2_0058: ABC transporter ATP-binding protein/permease [K16012]
- BF3285c2_0057: ABC transporter [K16013]
- macB (BF3285c1_1187): Macrolide export ATP-binding/permease protein macB [K05685; EC 7.6.2.-]
- BF3285c1_0092: ABC transporter, ATP-binding protein [K02471]
